# Cytoskeleton organisation > microtubular network

Organism: Elaeis guineensis
Source: MapMan bin assignment (PLAZA 5.0)

Cytoskeleton organisation > microtubular network > alpha-beta-Tubulin heterodimer (7):
p5.00_sc00011_p0102, p5.00_sc00027_p0163, p5.00_sc00029_p0048, p5.00_sc00030_p0087, p5.00_sc00049_p0034, p5.00_sc00123_p0044, p5.00_sc00136_p0059

Cytoskeleton organisation > microtubular network > microtubule Tubulin heterodimer formation (24):
- p5.00_sc00005_p0227
- p5.00_sc00009_p0015
- p5.00_sc00009_p0052
- p5.00_sc00014_p0167
- p5.00_sc00019_p0090
- p5.00_sc00019_p0114
- p5.00_sc00020_p0202
- p5.00_sc00027_p0022
- p5.00_sc00031_p0020
- p5.00_sc00034_p0190
- p5.00_sc00036_p0214
- p5.00_sc00037_p0165
- p5.00_sc00040_p0016
- p5.00_sc00054_p0054
- p5.00_sc00066_p0017
- p5.00_sc00084_p0108
- p5.00_sc00112_p0023
- p5.00_sc00138_p0004
- p5.00_sc00146_p0018
- p5.00_sc00211_p0040
- p5.00_sc00221_p0012
- p5.00_sc00288_p0005
- p5.00_sc00288_p0006
- p5.00_sc00288_p0007

Cytoskeleton organisation > microtubular network > Kinesin microtubule-based motor protein activities (56):
p5.00_sc00123_p0002, p5.00_sc00068_p0105, p5.00_sc00025_p0016, p5.00_sc00211_p0011, p5.00_sc00001_p0148, p5.00_sc00115_p0018, p5.00_sc00059_p0046, p5.00_sc00033_p0169, p5.00_sc00184_p0030, p5.00_sc00003_p0126, p5.00_sc02125_p0001, p5.00_sc00002_p0009, p5.00_sc00004_p0295, p5.00_sc00016_p0221, p5.00_sc00009_p0080, p5.00_sc00403_p0003, p5.00_sc00176_p0023, p5.00_sc00070_p0026, p5.00_sc00375_p0010, p5.00_sc00005_p0304, p5.00_sc00069_p0130, p5.00_sc00135_p0009, p5.00_sc00022_p0083, p5.00_sc00665_p0002, p5.00_sc00020_p0122,
p5.00_sc00024_p0082, p5.00_sc00099_p0133, p5.00_sc00018_p0040, p5.00_sc00008_p0209, p5.00_sc00037_p0079, p5.00_sc00002_p0302, p5.00_sc00029_p0039, p5.00_sc00115_p0017, p5.00_sc00032_p0032, p5.00_sc00002_p0275, p5.00_sc00003_p0032, p5.00_sc00008_p0059, p5.00_sc00335_p0005, p5.00_sc00170_p0039, p5.00_sc00269_p0011, p5.00_sc00076_p0048, p5.00_sc00016_p0189, p5.00_sc00069_p0175, p5.00_sc00025_p0064, p5.00_sc00059_p0125, p5.00_sc00009_p0041, p5.00_sc01454_p0003, p5.00_sc00005_p0126, p5.00_sc00092_p0043, p5.00_sc00026_p0039,
p5.00_sc00169_p0009, p5.00_sc00246_p0022, p5.00_sc00016_p0206, p5.00_sc00059_p0045, p5.00_sc00197_p0042, p5.00_sc00171_p0004

Cytoskeleton organisation > microtubular network > microtubule dynamics (32):
- p5.00_sc00001_p0269
- p5.00_sc00002_p0427
- p5.00_sc00003_p0357
- p5.00_sc00006_p0004
- p5.00_sc00006_p0133
- p5.00_sc00011_p0034
- p5.00_sc00012_p0170
- p5.00_sc00015_p0078
- p5.00_sc00016_p0033
- p5.00_sc00027_p0013
- p5.00_sc00035_p0145
- p5.00_sc00036_p0154
- p5.00_sc00038_p0106
- p5.00_sc00050_p0030
- p5.00_sc00060_p0074
- p5.00_sc00061_p0084
- p5.00_sc00063_p0047
- p5.00_sc00074_p0051
- p5.00_sc00090_p0048
- p5.00_sc00095_p0009
- p5.00_sc00103_p0125
- p5.00_sc00113_p0047
- p5.00_sc00146_p0019
- p5.00_sc00151_p0055
- p5.00_sc00170_p0055
- p5.00_sc00249_p0004
- p5.00_sc00271_p0004
- p5.00_sc00276_p0006
- p5.00_sc00287_p0006
- p5.00_sc00313_p0008
- p5.00_sc00450_p0006
- p5.00_sc01998_p0001

Identifier: 20.1
Parent bin: Cytoskeleton organisation
Child terms with annotated genes: Cytoskeleton organisation > microtubular network > alpha-beta-Tubulin heterodimer (7); Cytoskeleton organisation > microtubular network > microtubule Tubulin heterodimer formation (24); Cytoskeleton organisation > microtubular network > Kinesin microtubule-based motor protein activities (56); Cytoskeleton organisation > microtubular network > microtubule dynamics (32)
